suberin monomers biosynthesis

Organism: Oryza sativa japonica
Source: OryzaCyc PMN 17 (computationally predicted pathway/genome database)

Identifier: PWY-1121
Pathway class: Plant Cell Structures; Metabolic Clusters
Linked pathways: palmitate -> palmitate biosynthesis II (type II fatty acid synthase); oleate -> oleate biosynthesis I (plants)
References: PMID 17259262

Summary:
Supporting evidence for this pathway in Oryza sativa Japonica Group: This pathway is on the list of Accept-If-Predicted Pathways (AIPP) generated for the COMET project, which includes pathways that are present widely throughout the plant kingdom. The AIPP list contains pathways that are automatically accepted if they are predicted for any plant species database. However, AIPP pathways are not automatically imported into databases if they are not predicted by the Pathologic program. Summary from MetaCyc: Suberin is a polymeric plant cell wall constituent mainly found in the epidermal tissues of underground plant parts. Suberin consists of two domains, a polyaromatic and a polyaliphatic domain. The polyaromatics are predominately located within the primary cell wall, and the polyaliphatics are located between the primary cell wall and the plasmalemma. The two domains are supposed to be cross-linked. The exact qualitative and quantitative composition of suberin monomers varies in different species. The major monomers found in the potato tuber polyaliphatics are ω-hydroxyacids (mainly 18-hydroxyoleate) and α,ω-diacids (mainly α,ω-9Z-octadecenedioate). The monomers of the polyaromatics are hydroxycinnamic acids and derivatives. N-feruloyltyramine is a major aromatic monomer found in suberized potato tubers. In addition to the aromatics and aliphatics components, glycerol has been reported a major suberin component. The role of glycerol is proposed to interlink aliphatic monomers, and possibly also to link polyaliphatics to polyaromatics, during suberin polymer assembly [PMID 17259262]. The polymerization step of aromatic monomers has been shown to involve a peroxidase reaction. Note that the biosynthesis of suberin aliphatic monomers shares the same upstream reactions with cutin biosynthesis, and the biosynthesis of the aromatic monomers shares the same upstream reactions with lignin biosynthesis. Although both suberin and cutin contain aliphatic monomers, suberin differs from cutin by the chain length of aliphatic monomers, which can range from C16 to C32 (cutin only contains C16-C18). The pathway depicted here represents the biosynthesis of the major suberin monomers, namely 18-hydroxyoleate, α,ω-9Z-octadecenedioate, and N-feruloyltyramine, characterized in potato, as well as very long chain aliphatic monomers found in many plants. It also shows the production of 16-hydroxypalmitate, a precursor of an important component of aromatic suberin in Arabidopsis [PMID 19759341, 19846769].

Steps:
1. L-phenylalanine => trans-cinnamate + ammonium (EC 4.3.1.25, 4.3.1.24; PHENYLALANINE-AMMONIA-LYASE-RXN)
   enzyme: phenylalanine/tyrosine ammonia-lyase, encoded by Os02g0626100, Os05g0427400, Os03g0137600, Os12g0520200, Os04g0518400, Os02g0626400, Os02g0122500, Os02g0627100, Os12g0461300, Os12g0461050, Os04g0518100, Os08g0308300, Os02g0626600
2. trans-cinnamate + dioxygen + Red-NADPH-Hemoprotein-Reductases => 4-coumarate + H2O + Ox-NADPH-Hemoprotein-Reductases (EC 1.14.14.91; TRANS-CINNAMATE-4-MONOOXYGENASE-RXN)
   enzyme: trans-cinnamate 4-monooxygenase, encoded by Os02g0467000, Os02g0467600, Os01g0820000, Os05g0320700
3. 4-coumarate + Red-NADPH-Hemoprotein-Reductases + dioxygen => trans-caffeate + H2O + Ox-NADPH-Hemoprotein-Reductases (EC 1.14.14.96; RXN-1103)
   enzyme: 5-O-(4-coumaroyl)-D-quinate 3'-monooxygenase, encoded by Os10g0196000, Os10g0403000, Os10g0196100, Os05g0494000, Os03g0603100
4. S-adenosyl-L-methionine + trans-caffeate => H+ + ferulate + S-adenosyl-L-homocysteine (EC 2.1.1.68; RXN-1104)
   enzyme: caffeate O-methyltransferase, encoded by Os04g0175600, Os04g0104900, Os08g0498100
   enzyme: flavonoid 3',5'-O-methyltransferase 1, encoded by ROMT-9 (Os08g0157500); evidence: PMID 8651913, 16412485, 26082402, 17943312. Note: The ROMT-9 gene of rice was the second rice O-methyltransferase (OMT)-encoding gene to be characterized, after the NOMT gene, which encodes EC 2.1.1.232, naringenin 7-O-methyltransferase and participates in sakuranetin biosynthesis [PMID 8651913]. The ROMT-9 gene was one of 19 genes containing a class 2 OMT domain found in the rice genome. It has the same binding site as EC 2.1.1.68, caffeate O-methyltransferase from Medicago sativa except for one amino-acid difference, an L-valine instead of an L-isoleucine. The gene was expressed in root, stem and leaf tissue [PMID 16412485]. The gene was amplified from cDNA with a His6 tag and expressed in Escherichia coli, and the recombinant protein was purified to near homogeneity. Incubation of the purified protein with several substrates showed that it methylated 3'-hydroxylated flavonoids, including the flavanols (-)-catechin, myricetin and (+)-taxifolin, the flavanone (2S)-eriodictyol, and the flavones quercetin and luteolin, but not on flavonoids that lacked a 3'-OH group. Analysis of the products confirmed that they were methylated on the 3'-OH group. Kinetic analysis determined that the enzyme prefers flavonol or flavone to flavanone substrates [PMID 16412485]. The enzyme was also unable to act on tamarixetin, (a quercetin derivative with a 4' methoxy group), but could act on rhamnetin (a quercetin derivative with a 7-methoxy group). In that study it was reported that the enzyme could transfer only one methyl group to myricetin (which also contains a 5'-OH group) and could not produce further methylation in other positions ad thus the enzyme was defined as a flavonoid 3'-O-methyltransferase [PMID 16412485]. A subsequent study determined that ROMT-9 participates in tricin biosynthesis in rice. A rice T-DNA insertion mutant for ROMT-9 showed 46% reduction in tricin accumulation compared with the wild-type, while luteolin and selgin were increased by 6 and 9.5 times, respectively. Interestingly, incubation of the purified methyltransferase with selgin resulted in its conversion to tricin, suggesting that ROMT-9 also has 5'-hydroxylase activity, contradictory to the previous report [PMID 26082402]. However, it is possible that other methyltransferases are responsible for the 5'-hydroxylation reaction, as both ROMT-15 and -ROMT-17were reported to hydroxylate myricetin and tricetin on both the 3' and the 5' hydroxyl groups [PMID 17943312]. EC 2.1.1.267, flavonoid 3′,5′-methyltransferase
5. ferulate + ATP + coenzyme A => feruloyl-CoA + AMP + pyrophosphate (EC 6.2.1.34; 6.2.1.34-RXN)
   no enzyme is linked to this step in the database
6. trans-caffeate + coenzyme A + ATP => (E)-caffeoyl-CoA + AMP + pyrophosphate (EC 6.2.1.12; RXN-1126)
   no enzyme is linked to this step in the database
   follows step 3
7. S-adenosyl-L-methionine + (E)-caffeoyl-CoA => H+ + feruloyl-CoA + S-adenosyl-L-homocysteine (EC 2.1.1.104; CAFFEOYL-COA-O-METHYLTRANSFERASE-RXN)
   enzyme: caffeoyl-CoA O-methyltransferase, encoded by Os08g0154000, Os08g0498600, Os08g0498100, Os06g0165800, Os09g0481400, Os08g0498400
   enzyme: caffeoyl-CoA O-methyltransferase, encoded by ROMT-15; evidence: PMID 16412485, 17943312. Note: The ROMT-15 gene was one of 19 genes an O-methyltransferase (OMT) domain found in the rice genome. It was one of only two class I OMTs, which resemble EC 2.1.1.104, caffeoyl-CoA O-methyltransferase. Real-time PCR showed that the gene was expressed in stem and roots more than in other tissues [PMID 16412485]. The gene was later cloned with as a glutathione S-transferase (GST) tag and expressed in Escherichia coli, and the recombinant protein was purified. Assays with potential substrates showed that the enzyme was active with both trans-caffeoyl-CoA and flavonoids. had the highest activity with 7,8-dihydroxyflavone, followed by myricetin, trans-caffeoyl-CoA, luteolin, tricetin, and 5-hydroxyferulate [PMID 17943312]. The enzyme could not utilize the flavanones (2S)-naringenin, (+)-taxifolin and (2S)-eriodictyol, the flavone apigenin, and the flavonol kaempferol, suggesting that 2,3-double bond and hydroxyl groups at positions 3' and 4' are both required for catalytic activity [PMID 17943312]. When acting on most flavonoids, the enzyme catalyzed a 3'-hydroxylation. However, after acting on tricetin and on myricetin, forming selgin and laricitrin, respectively, the enzyme catalyzed the 5'-hydroxylation of the prduct, forming tricin and syringetin, respectively. This activity is known as EC 2.1.1.175, tricin synthase. Unlike the wheat enzyme EC 2.1.1.169, tricetin 3′,4′,5′-O-trimethyltransferase, the enzyme did not catalyze a third hydroxylation reaction on tricin [PMID 17943312]. The activity of the enzyme is metal-dependent, and Mg2+ is the best cation for catalytic activity, followed by Co2+ and Mn2+ [PMID 17943312].
8. feruloyl-CoA + tyramine <=> H+ + N-feruloyltyramine + coenzyme A (EC 2.3.1.110; TYRAMINE-N-FERULOYLTRANSFERASE-RXN)
   no enzyme is linked to this step in the database
   follows step 5
9. oleoyl-CoA + H2O => H+ + oleate + coenzyme A (EC 3.1.2.2; RXN-9666)
   no enzyme is linked to this step in the database
10. oleate + dioxygen + Red-NADPH-Hemoprotein-Reductases => 18-hydroxyoleate + Ox-NADPH-Hemoprotein-Reductases + H2O (EC 1.14.14.80; RXN-16400)
   enzyme: oleate ω-hydroxylase, encoded by CYP704B2; evidence: PMID 20086189. Note: CYP704B2 is a p450 monoxygenase that is involved in cutin biosynthesis. Plants with mutations in CYP704B2 are male sterile with defects in pollen exine development and almost completely lack cutin monomers on their anthers [PMID 20086189]. Enzymatic assays with CYP704B2 expressed in yeast demonstrate that this protein catalyzes the ω-hydroxylation of several fatty acids including palmitate, oleate, linoleate, and α-linolenate [PMID 20086189]. It did not show any activity against two other potential cutin monomer precursors laurate and 9,10-epoxystearate in this assay. [PMID 20086189]. Further analyses using cyp704B2 plant extracts and the yeast-expressed enzyme demonstrated that palmitate is most likely to be the endogenous substrate of this enzyme. Fatty acyl-CoAs could also act as substrates of this enzyme, but that activity could not be assayed in the yeast experimental set-up [PMID 20086189]. It was also impossible to determine whether this enzyme contributes to sporopollenin precursors biosynthesis, but it may play a role in that important process as well. CYP704B2 transcripts appear to be expressed in microspores and the tapetal cell layer of anthers, consistent with the cyp704B2 mutant phenotype and with the proposed role of this protein in anther cutin biosynthesis. Interestingly, putative orthologs of this gene in other plant species appear to be expressed in reproductive organs and might share similar biological and biochemical functions from bryophytes to flowering plants [PMID 20086189].
   enzyme: long-chain fatty acid omega-monooxygenase, encoded by Os06g0146700
11. 18-hydroxyoleate + NADP+ => 18-oxo-oleate + NADPH + H+ (EC 1.1.1; RXN-16416)
   enzyme: enzyme, encoded by Os02g0678300, Os04g0573100, Os09g0363900, Os08g0401500, Os10g0524500, Os03g0118700
12. 18-oxo-oleate + NADP+ + H2O => α,ω-9Z-octadecenedioate + NADPH + 2 H+ (EC 1.2.1; RXN-16417)
   no enzyme is linked to this step in the database
13. α,ω-9Z-octadecenedioate + coenzyme A + ATP => ω-carboxy-(9Z)-octadec-9-enoyl-CoA + pyrophosphate + AMP (EC 6.2.1.3; RXN-16418)
   no enzyme is linked to this step in the database
14. docosanoyl-CoA + Red-NADPH-Hemoprotein-Reductases + dioxygen => 22-hydroxy-docosanoyl-CoA + Ox-NADPH-Hemoprotein-Reductases + H2O (EC 1.14.14; RXN-12155)
   no enzyme is linked to this step in the database
15. 22-hydroxy-docosanoyl-CoA + NADP+ => 22-oxo-docosanoyl-CoA + NADPH + H+ (EC 1.1.1; RXN-12156)
   no enzyme is linked to this step in the database
16. 22-oxo-docosanoyl-CoA + NADP+ + H2O => 22-carboxy-docosanoyl-CoA + NADPH + 2 H+ (EC 1.2.1; RXN-12157)
   no enzyme is linked to this step in the database
17. 22-carboxy-docosanoyl-CoA + sn-glycerol 3-phosphate => coenzyme A + 2-C22:0-DCA-LPA (EC 2.3.1.198; RXN-13734)
   no enzyme is linked to this step in the database
18. palmitoyl-CoA + H2O => H+ + palmitate + coenzyme A (EC 3.1.2.2; PALMITOYL-COA-HYDROLASE-RXN)
   enzyme: palmitoyl-CoA hydrolase, encoded by Os04g0436100, Os02g0521700, Os04g0558400, Os01g0229500, Os07g0462700, Os09g0517700, Os07g0463500
19. palmitate + dioxygen + Red-NADPH-Hemoprotein-Reductases => 16-hydroxypalmitate + Ox-NADPH-Hemoprotein-Reductases + H2O (EC 1.14.14.80; RXN-16398)
   enzyme: palmitate ω-hydroxylase, encoded by CYP704B2; evidence: PMID 20086189. Note: CYP704B2 is a p450 monoxygenase that is involved in cutin biosynthesis. Plants with mutations in CYP704B2 are male sterile with defects in pollen exine development and almost completely lack cutin monomers on their anthers [PMID 20086189]. Enzymatic assays with CYP704B2 expressed in yeast demonstrate that this protein catalyzes the ω-hydroxylation of several fatty acids including palmitate, oleate, linoleate, and α-linolenate [PMID 20086189]. It did not show any activity against two other potential cutin monomer precursors laurate and 9,10-epoxystearate in this assay. [PMID 20086189]. Further analyses using cyp704B2 plant extracts and the yeast-expressed enzyme demonstrated that palmitate is most likely to be the endogenous substrate of this enzyme. Fatty acyl-CoAs could also act as substrates of this enzyme, but that activity could not be assayed in the yeast experimental set-up [PMID 20086189]. It was also impossible to determine whether this enzyme contributes to sporopollenin precursors biosynthesis, but it may play a role in that important process as well. CYP704B2 transcripts appear to be expressed in microspores and the tapetal cell layer of anthers, consistent with the cyp704B2 mutant phenotype and with the proposed role of this protein in anther cutin biosynthesis. Interestingly, putative orthologs of this gene in other plant species appear to be expressed in reproductive organs and might share similar biological and biochemical functions from bryophytes to flowering plants [PMID 20086189].
   enzyme: long-chain fatty acid omega-monooxygenase, encoded by Os03g0168600
20. 16-hydroxypalmitate + coenzyme A + ATP => 16-hydroxypalmitoyl-CoA + pyrophosphate + AMP (EC 6.2.1.3; RXN-16389)
   no enzyme is linked to this step in the database

Genes (48): Os02g0626100, Os05g0427400, Os03g0137600, Os12g0520200, Os04g0518400, Os02g0626400, Os02g0122500, Os02g0627100, Os12g0461300, Os12g0461050, Os04g0518100, Os08g0308300, Os02g0626600, Os02g0467000, Os02g0467600, Os01g0820000, Os05g0320700, Os10g0196000, Os10g0403000, Os10g0196100, Os05g0494000, Os03g0603100, Os04g0175600, ROMT-9, Os04g0104900, Os08g0498100, Os08g0154000, Os08g0498600, ROMT-15, Os06g0165800, Os09g0481400, Os08g0498400, CYP704B2, Os06g0146700, Os02g0678300, Os04g0573100, Os09g0363900, Os08g0401500, Os10g0524500, Os03g0118700, Os04g0436100, Os02g0521700, Os04g0558400, Os01g0229500, Os07g0462700, Os09g0517700, Os07g0463500, Os03g0168600
